Organism: Rattus norvegicus (translated from human by orthology)
Evidence: text mining, prediction, high-throughput screens or automatic expansion of pathway diagrams; not curated as such by hand

Text-mined or predicted regulation:
Phosphorylation at Ser335 by Prkdc [KEA; PMID 17570479]

Target: Ina
Identifier: P23565
Protein name: Alpha-internexin